ANO3
Organism: Homo sapiens
Evidence: text mining, prediction, high-throughput screens or automatic expansion of pathway diagrams; not curated as such by hand
Identifier: Q9BYT9
Protein name: Anoctamin-3

Text-mined or predicted regulation:
- Transcription factors without a cited paper, each regulates transcription of ANO3: CEBPA, EGR1, FOXA1, GATA2, SOX2, STAT1 [PAZAR, DoRothEA confidence D]; CEBPB, EP300, FOS, GTF2B, JUN, JUND, MAX, PRDM1, RAD21, STAT3 [ENCODE-distal]; CTCF [ENCODE-distal, PAZAR, DoRothEA confidence D]; NR1H2 [ReMap, DoRothEA confidence D]